Carbohydrate-active enzymes of one genome, by CAZy family (locus or protein name [GenBank protein]).
Glycoside Hydrolases (GH) in 15 proteins; GlycosylTransferases (GT) in 22 proteins; Polysaccharide Lyases (PL) in 1 proteins; Carbohydrate Esterases (CE) in 1 proteins; Carbohydrate-Binding Modules (CBM) in 5 proteins

GH1
  MCEMIEM13_02402 [CAM8667776.1]
GH3
  MCEMIEM13_00921 [CAM8648867.1]
GH13
  MCEMIEM13_00825 [CAM8647164.1]
  MCEMIEM13_02594 [CAM8669330.1]
GH23
  MCEMIEM13_00649 [CAM8643580.1]
  MCEMIEM13_02143 [CAM8665396.1]
  MCEMIEM13_01274 [CAM8654738.1]
GH23+CBM50
  MCEMIEM13_01165 [CAM8652944.1]
GH24
  MCEMIEM13_01536 [CAM8658742.1]
GH33
  neuraminidase [CAM8640911.1]
GH39
  MCEMIEM13_00622 [CAM8643012.1]
GH102
  MCEMIEM13_00038 [CAM8630855.1]
GH103
  MCEMIEM13_02073 [CAM8664696.1]
GT2
  MCEMIEM13_01702 [CAM8661039.1]
  MCEMIEM13_01703 [CAM8661052.1]
GT4
  MCEMIEM13_01138 [CAM8652490.1]
  MCEMIEM13_00433 [CAM8639059.1]
  MCEMIEM13_00278 [CAM8635866.1]
  MCEMIEM13_00620 [CAM8642970.1]
  MCEMIEM13_00624 [CAM8643055.1]
  MCEMIEM13_00619 [CAM8642949.1]
GT4+GTnc
  MCEMIEM13_01710 [CAM8661143.1]
GT5
  MCEMIEM13_01417 [CAM8657062.1]
GT9
  MCEMIEM13_02493 [CAM8668557.1]
  MCEMIEM13_00533 [CAM8641166.1]
GT19
  MCEMIEM13_01114 [CAM8652091.1]
GT28
  MCEMIEM13_00352 [CAM8637405.1]
GT35
  MCEMIEM13_01418 [CAM8657078.1]
GT51
  MCEMIEM13_00365 [CAM8637678.1]
  MCEMIEM13_00545 [CAM8641416.1]
GT104
  MCEMIEM13_01914 [CAM8663188.1]
GT119
  MCEMIEM13_00351 [CAM8637384.1]
  MCEMIEM13_00370 (fragment) [CAM8637785.1]
GTnc
  MCEMIEM13_01385 [CAM8656576.1]
PL33
  MCEMIEM13_01727 [CAM8661361.1]
CE11
  MCEMIEM13_00359 [CAM8637552.1]
CBM48+GH13
  MCEMIEM13_01414 [CAM8657016.1]
  MCEMIEM13_01413 [CAM8657001.1]
CBM50
  MCEMIEM13_00049 [CAM8631086.1]
  MCEMIEM13_01904 [CAM8663108.1]

This is Comamonadaceae bacterium isolate MiE-M13.